Reactions with no subsystem in Helicobacter winghamensis ATCC BAA 430
Subsystem of AGORA2 Helicobacter winghamensis ATCC BAA 430, a genome-scale metabolic model of Helicobacter winghamensis ATCC BAA 430, version 2.01. It holds 1 reaction.

- 0.0078094 acyl carrier protein + 0.092476 Peptidoglycan polymer (n subunits) + 0.50006 L-alanine + 0.0078094 S-Adenosyl-L-methionine + 0.28827 L-arginine + 0.23468 L-asparagine + 0.23468 L-aspartate + 40.1701 ATP + 0.0078094 calcium(2+) + 0.0078094 Chloride + 0.0078094 CoA + 0.0078094 Co2+ + 0.025039 core oligosaccharide lipid A + 0.12988 CTP + 0.0078094 Cu2+ + 0.08898 L-cysteine + 0.011747 dATP + 0.011747 dCTP + 0.011747 dGTP + DNA replication + 0.011747 dTTP + 0.0078094 FAD + 0.0078094 Fe2+ + 0.0078094 Fe3+ + 0.25601 L-glutamine + 0.25601 L-glutamate + 0.5958 Glycine + 0.2091 GTP + 34.7965 H2O + 0.092623 L-histidine + 0.28255 L-isoleucine + 0.0078094 potassium + 0.02504 KDO(2)-lipid IV(A) with laurate + 0.43866 L-leucine + 0.33355 L-lysine + 0.14934 L-methionine + 0.0078094 magnesium + 0.0078094 Mn2+ + 0.0078094 NAD+ + 0.0078094 NADP+ + 0.18056 L-phenylalanine + 0.21543 L-proline + Protein biosynthesis + 0.0078094 Pyridoxal 5-phosphate + 0.0078094 Riboflavin + RNA transcription + 0.2097 L-serine + 0.0078094 sulfate + 0.24665 L-threonine + 0.055157 L-tryptophan + 0.13425 L-tyrosine + 0.092476 Undecaprenyl diphosphate + 0.14027 UTP + 0.4116 L-valine + 0.0078094 Zinc -> 0.092476 Peptidoglycan polymer (n-1 subunits) + 40 ADP + 0.0078094 apoprotein + Produced biomass + 40 H+ + 39.9922 phosphate + 0.6024 Diphosphate in the cytoplasm. biomass525, no gene assigned.